Pathway: Cyanoamino acid metabolism - Pectobacterium sinaloense
KEGG pathway psia00460
Organism: Pectobacterium sinaloense (Prokaryotes > Bacteria > Enterobacteria > Pectobacterium)
The steps and any description are KEGG's general ones. This genome's genes are matched to them by orthology.
Only part of this genome's gene assignments is listed here.
Class: Metabolism > Metabolism of other amino acids

Reactions:
- L-Asparagine => L-Aspartate. L-Asparagine + H2O <=> L-Aspartate + Ammonia (R00485, EC 3.5.1.1). Catalysed by L-asparaginase: ansA (ACSJGL_08905).
- 3-Cyano-L-alanine => gamma-Glutamyl-beta-cyanoalanine. 3-Cyano-L-alanine + L-Glutamate <=> gamma-Glutamyl-beta-cyanoalanine + H2O (R03970, EC 2.3.2.2). Catalysed by gamma-glutamyltranspeptidase / glutathione hydrolase: ggt (ACSJGL_18795).
- 3-Aminopropiononitrile => gamma-Glutamyl-beta-aminopropiononitrile. 3-Aminopropiononitrile + L-Glutamate <=> gamma-Glutamyl-beta-aminopropiononitrile + H2O (R03971, EC 2.3.2.2). Catalysed by gamma-glutamyltranspeptidase / glutathione hydrolase: ggt.
